Organism: Petunia axillaris
Source: MapMan bin assignment (PLAZA 5.0)

Component alpha/PsbE (1):
Peaxi162Scf00413g00823

MapMan bin: Photosynthesis > photophosphorylation > photosystem II > PS-II complex > reaction center complex > cytochrome b559 heterodimer
Identifier: 1.1.1.2.1.5
Parent bin: Photosynthesis > photophosphorylation > photosystem II > PS-II complex > reaction center complex
Child terms with annotated genes: Photosynthesis > photophosphorylation > photosystem II > PS-II complex > reaction center complex > cytochrome b559 heterodimer > component alpha/PsbE (1)
